Signaling by FGFR1

Organism: Caenorhabditis elegans
Source: Reactome R-CEL-5654736; GO: fibroblast growth factor receptor signaling pathway (GO:0008543)

Inferred computationally, by protein orthology, from the curated human pathway; names of forms and residue numbers follow that pathway's proteins.

References, PMID: 15863038, 15863030, 15567848, 19247306, 16597617, 7917292, 12080084, 20602996

Parent pathway: Signaling by FGFR
Contains the pathways:
- FGFR1 ligand binding and activation
- FGFRL1 modulation of FGFR1 signaling
- Negative regulation of FGFR1 signaling
- Downstream signaling of activated FGFR1

Genes (sub-pathways included) (13): aap-1, age-1, egl-15, egl-17, igcm-4, kal-1, let-60, let-756, mpk-1, plc-3, rog-1, sem-5, sos-1